Clusters of the STRING functional association network
Organism: Acinetobacter pittii PHEA-2
Each line gives the genes, then the name.

soj, spoOJ, ADY81529.1, exbD, msbA -> Mixed, incl. NUBPL iron-transfer P-loop NTPase, and ATPase-coupled lipid transmembrane transporter activity
pilU, pilT, pilZ, ADY82319.1, xcpR, comEC, fimT, pilE, comE, comC, pilX, comB, pilV, ADY83221.1, pilA, pilQ, pilP, pilO, pilN, pilM, ADY83674.1, ADY83755.1, algZ, algR, ADY83761.1, ADY83762.1, ysmA, hvrA, ADY83765.1, ADY83766.1, xcpQ, ADY83768.1, gph, pilD, ADY83824.1, pilC, pilB, xcpS, xcpT, comEA, xcpR-2 -> Mixed, incl. Pilus organization, and Protein secretion by the type II secretion system
pilU, pilT, pilZ, xcpR, comEC, fimT, pilE, comE, comC, pilX, comB, pilV, pilA, pilQ, pilP, pilO, pilN, pilM, ADY83674.1, pilD, ADY83824.1, pilC, pilB, xcpS, xcpT, comEA, xcpR-2 -> Pilus organization, and Type II/IV secretion system protein
pilU, pilT, pilZ, fimT, pilE, comE, comC, pilX, comB, pilV, pilA, pilQ, pilP, pilO, pilN, pilM, ADY83674.1, pilD, pilC, pilB -> Pilus organization, and Type II/IV secretion system protein
pilU, pilT, pilZ, pilE, pilA, pilQ, pilP, pilO, pilN, pilM, ADY83674.1, pilD, pilC, pilB -> Mixed, incl. Type IV pilus, and Type II/IV secretion system protein
pilQ, pilP, pilO, pilN, pilM -> Type IV pilus
pilE, pilA, pilD, pilC, pilB -> Prokaryotic N-terminal methylation site, and GspF/PilC family
comE, comC, pilX, comB, pilV -> Pilus assembly
xcpR, comEC, ADY83824.1, xcpS, xcpT, comEA, xcpR-2 -> Type II secretion system protein GspE, N-terminal superfamily, and Type II protein secretion system complex
ADY82319.1, ADY83755.1, algZ, algR, ADY83761.1, ADY83762.1, ysmA, hvrA, ADY83765.1, ADY83766.1, xcpQ, ADY83768.1, gph -> Mixed, incl. Positive regulation of locomotion, and Type II protein secretion system complex
ADY83755.1, algZ, algR, ADY83761.1, ADY83762.1, ysmA -> Mixed, incl. Positive regulation of locomotion, and Regulation of lipid biosynthetic process
ADY80638.1, ADY80639.1, ADY82371.1, ADY83070.1, ADY83072.1, slt, miaB, phoL, ybeY, yajR, ADY83339.1, yqiA, lnt, corC, sirA, ADY83872.1, yacG, trmB-2, ADY83881.1, ADY83882.1, crcB, ADY83884.1 -> Mostly uncharacterized, incl. tRNA methyltransferase activity, and RNA phosphodiester bond hydrolysis, endonucleolytic
ADY80638.1, ADY80639.1, ADY82371.1, ADY83070.1, ADY83072.1, slt, miaB, phoL, ybeY, yajR, ADY83339.1, yqiA, lnt, corC, sirA, ADY83872.1 -> Mostly uncharacterized, incl. RNA phosphodiester bond hydrolysis, endonucleolytic, and GTP metabolic process
ADY83070.1, ADY83072.1, slt, miaB, phoL, ybeY, yqiA, lnt, corC, sirA, ADY83872.1 -> Mixed, incl. RNA phosphodiester bond hydrolysis, endonucleolytic, and GTP metabolic process
ADY83072.1, slt, miaB, phoL, ybeY -> Methylthiotransferase, and RNA phosphodiester bond hydrolysis, endonucleolytic
ADY80638.1, ADY80639.1, ADY82371.1, yajR, ADY83339.1 -> Mixed, incl. tRNA (adenine) methyltransferase activity, and Sugar (and other) transporter
yacG, trmB-2, ADY83881.1, ADY83882.1, crcB, ADY83884.1 -> Mixed, incl. Methyltransferase complex, and ATPase regulator activity
ADY80727.1, ADY80728.1, minE, minD, minC, ADY80732.1, yihG, yiaD, rep, ADY80739.1, ADY80740.1, ADY80741.1, ADY80742.1, ADY80743.1, plsC -> Mixed, incl. Regulation of cell cycle, and Phosphate acyltransferases
minE, minD, minC, ADY80732.1, yihG -> Regulation of cell cycle, and NUBPL iron-transfer P-loop NTPase
csrA, himD, hfq, gluQ, dksA, himA -> Translation regulation, and Negative regulation of proteolysis
ADY80739.1, ADY80740.1, ADY80741.1, ADY80742.1, ADY80743.1, plsC -> Mixed, incl. Gas transport, and Acetyltransferase (GNAT) domain
ADY80897.1, rlmH, ADY81003.1, ADY82441.1, ADY82442.1, ADY82443.1, ADY82445.1, ADY82466.1, glpE, ADY82972.1, ADY82973.1, ADY82974.1, ADY83600.1, ADY83601.1, rluA-2, ADY83603.1, ADY83604.1, ADY83643.1, ADY83644.1, ADY83645.1, ADY83646.1 -> Mixed, incl. Pirin, and SnoaL-like domain
ADY80897.1, rlmH, ADY81003.1, ADY82441.1, ADY82442.1, ADY82443.1, ADY82445.1, ADY82466.1 -> Mixed, incl. Quercetin 2,3-dioxygenase, C-terminal cupin domain, and PGBD superfamily
glpE, ADY82972.1, ADY82973.1, ADY82974.1, ADY83604.1 -> SnoaL-like domain, and Protein of unknown function DUF4442
ADY81447.1, ADY81449.1, ADY82520.1, ADY82521.1, ygiF -> 2-hydroxy-palmitic acid dioxygenase Mpo1-like, and Pyrophosphatase activity
rstA, rstB, pleD, pleD-2, dos, luxQ, pleD-3, cph2, yycF, adeS, flbD, ykoW, czcS, irlR, ADY82301.1, ADY82317.1, qseC, qseB, ADY82416.1, ADY82480.1, qseC-2, qseB-2, ADY82848.1, chpA, pilJ, pilI, pilH, pilG, ADY82854.1, nolF, nolG, baeR, baeS, ADY82932.1, bvgS, cheR, ompR, envZ, pleD-4, luxQ-2, agmR, pleD-5, phoB, phoR, solR, ADY83689.1, ADY83690.1, creD, creC, creB, ADY83694.1, pilR, pilS, gacA, pbpG, ADY84042.1, barA, rpoN -> Phosphorelay signal transduction system, and GGDEF domain
rstA, rstB, pleD, pleD-2, dos, luxQ, pleD-3, cph2, yycF, adeS, flbD, ykoW, czcS, irlR, ADY82301.1, ADY82317.1, qseC, qseB, ADY82416.1, ADY82480.1, qseC-2, qseB-2, ADY82848.1, chpA, pilJ, pilI, pilH, pilG, ADY82854.1, nolF, nolG, baeR, baeS, ADY82932.1, bvgS, cheR, ompR, envZ, pleD-4, luxQ-2, agmR, pleD-5, phoB, phoR, solR, pilR, pilS, gacA, pbpG, ADY84042.1, barA, rpoN -> Phosphorelay signal transduction system, and GGDEF domain
rstA, rstB, pleD, pleD-2, dos, luxQ, pleD-3, cph2, yycF, adeS, ykoW, czcS, irlR, ADY82301.1, ADY82317.1, qseC, qseB, ADY82416.1, ADY82480.1, qseC-2, qseB-2, ADY82848.1, chpA, pilJ, pilI, pilH, pilG, ADY82854.1, nolF, nolG, baeR, baeS, ADY82932.1, bvgS, cheR, ompR, envZ, pleD-4, luxQ-2, agmR, pleD-5, phoB, phoR, solR, ADY84042.1, barA -> Phosphorelay signal transduction system, and GGDEF domain
rstA, rstB, pleD, pleD-2, dos, luxQ, pleD-3, cph2, yycF, adeS, ykoW, czcS, irlR, ADY82301.1, ADY82317.1, qseC, qseB, ADY82416.1, ADY82480.1, qseC-2, qseB-2, baeR, baeS, ADY82932.1, bvgS, cheR, ompR, envZ, pleD-4, luxQ-2, agmR, pleD-5, phoB, phoR, solR, ADY84042.1, barA -> Phosphorelay signal transduction system, and GGDEF domain
pleD, pleD-2, dos, luxQ, pleD-3, cph2, ykoW, ADY82416.1, ADY82480.1, bvgS, cheR, luxQ-2, pleD-5, ADY84042.1, barA -> GGDEF domain, and Signal transduction histidine kinase-related protein, C-terminal
pleD-2, luxQ, pleD-3, cph2, ykoW, ADY82416.1, ADY82480.1, bvgS, luxQ-2, barA -> PAS domain, and Signal transduction histidine kinase-related protein, C-terminal
pleD-2, luxQ, ADY82480.1, luxQ-2, barA -> PAS domain, and Histidine Phosphotransfer domain
rstA, rstB, yycF, adeS, czcS, irlR, ADY82301.1, qseC, qseB, qseC-2, qseB-2, baeR, baeS, ADY82932.1, ompR, envZ, phoB, phoR -> Two-component regulatory system, and Signal transduction histidine kinase-related protein, C-terminal
rstA, rstB, yycF, adeS, qseC, qseB, qseC-2, qseB-2, ompR, envZ, phoB, phoR -> Two-component regulatory system, and Signal transduction histidine kinase-related protein, C-terminal
qseC, qseB, qseC-2, qseB-2, phoB, phoR -> OmpR/PhoB-type DNA-binding domain, and Signal transduction histidine kinase-related protein, C-terminal
ADY80689.1, alaS, hepA, ADY82763.1, gmk, rpoZ -> Mixed, incl. DHHA1 domain, and Xylan metabolic process
chpA, pilJ, pilI, pilH, pilG -> Taxis, and CheY-like superfamily
pilR, pilS, gacA, pbpG, rpoN -> Mixed, incl. PAS fold, and Beta-lactamase enzyme family
ADY83689.1, ADY83690.1, creD, creC, creB -> Mixed, incl. RutC family, YoaB-like, and Phosphorelay response regulator activity
kdpE, kdpD, kdpC, kdpB, kdpA -> P-type ion transporter activity, and UspA
